A KEGG organism pathway
Organism: Natranaerofaba carboxydovora (Prokaryotes > Bacteria > Clostridia > Natranaerofaba)
Derived from the reference map by orthology, which does not show that the pathway is active here.

Reaction sequence 1:
(1) L-Serine => O-Acetyl-L-serine. L-Serine + Acetyl-CoA <=> O-Acetyl-L-serine + CoA (R00586, EC 2.3.1.30). Catalysed by serine O-acetyltransferase: cysE (ACONDI_01221).
(2) O-Acetyl-L-serine + Hydrogen sulfide => L-Cysteine. O-Acetyl-L-serine + Hydrogen sulfide <=> L-Cysteine + Acetate (R00897, EC 2.5.1.47). Catalysed by cysteine synthase: cysK_1 (ACONDI_00215), cysK_2 (ACONDI_01546).

Further reactions:
3'-Phosphoadenylyl sulfate => Sulfite. Thioredoxin + 3'-Phosphoadenylyl sulfate <=> Thioredoxin disulfide + Sulfite + Adenosine 3',5'-bisphosphate (R02021, EC 1.8.4.8). Catalysed by phosphoadenosine phosphosulfate reductase: cysH (ACONDI_01954).
3'-Phosphoadenylyl sulfate => Adenylyl sulfate. 3'-Phosphoadenylyl sulfate + H2O <=> Adenylyl sulfate + Orthophosphate (R00508, EC 3.1.3.7). Catalysed by bifunctional oligoribonuclease and PAP phosphatase NrnA: nrnA (ACONDI_00966).
O-Succinyl-L-homoserine + Hydrogen sulfide => Succinate + L-Homocysteine. O-Succinyl-L-homoserine + Hydrogen sulfide <=> L-Homocysteine + Succinate (R01288, EC 2.5.1.48). Catalysed by cystathionine gamma-synthase: mccB (ACONDI_02070).
Sulfur => Hydrogen sulfide. Hydrogen sulfide + NAD+ <=> Sulfur + NADH + H+ (R10419, EC 1.8.1.18). Catalysed by CoA-dependent NAD(P)H sulfur oxidoreductase: cdr_2 (ACONDI_02759).
Sulfur => Hydrogen sulfide. Hydrogen sulfide + NADP+ <=> Sulfur + NADPH + H+ (R10438, EC 1.8.1.18). Catalysed by CoA-dependent NAD(P)H sulfur oxidoreductase: cdr_2.
L-Homoserine => O-Succinyl-L-homoserine. Succinyl-CoA + L-Homoserine <=> CoA + O-Succinyl-L-homoserine (R01777, EC 2.3.1.46). Catalysed by homoserine O-acetyltransferase/O-succinyltransferase: metX (ACONDI_00140).

The pathway described above: Sulfur metabolism - Natranaerofaba carboxydovora
KEGG pathway ncd00920
Class: Metabolism > Energy metabolism

Modules complete in this genome:
Cysteine biosynthesis, serine => cysteine (M00021)
Sulfur reduction, sulfur => sulfide (M00986)
